# RNA processing > messenger ribonucleoparticle (mRNP) export > TREX/THO mRNP trafficking complex > mRNA export adaptor activities

Organism: Cucumis sativus L.
Source: MapMan bin assignment (PLAZA 5.0)

RNA processing > messenger ribonucleoparticle (mRNP) export > TREX/THO mRNP trafficking complex > mRNA export adaptor activities > mRNA-binding adaptor (ALY/Tho4) (3):
- CsaV3_1G033610
- CsaV3_6G017140
- CsaV3_3G020960

RNA processing > messenger ribonucleoparticle (mRNP) export > TREX/THO mRNP trafficking complex > mRNA export adaptor activities > UAP56-associated factor (UIEF) (1):
CsaV3_4G006640

Identifier: 16.10.1.2
Parent bin: RNA processing > messenger ribonucleoparticle (mRNP) export > TREX/THO mRNP trafficking complex
Child terms with annotated genes: RNA processing > messenger ribonucleoparticle (mRNP) export > TREX/THO mRNP trafficking complex > mRNA export adaptor activities > mRNA-binding adaptor (ALY/Tho4) (3); RNA processing > messenger ribonucleoparticle (mRNP) export > TREX/THO mRNP trafficking complex > mRNA export adaptor activities > UAP56-associated factor (UIEF) (1)
